L-arginine biosynthesis in Methylobacterium mesophilicum SR1.6/6

Class: Amino-acid biosynthesis. Proteins placed by automatic annotation (unreviewed entries).

Sub-pathway: N(2)-acetyl-L-ornithine from L-glutamate
Step 1 of 4: amino-acid N-acetyltransferase (EC 2.3.1.1); glutamate N-acetyltransferase (EC 2.3.1.35). Genes: argJ (MMSR116_28795, A0A6B9FSN7)
  L-glutamate + acetyl-CoA = N-acetyl-L-glutamate + CoA + H(+) [RHEA:24292]
  N(2)-acetyl-L-ornithine + L-glutamate = N-acetyl-L-glutamate + L-ornithine [RHEA:15349]
Step 2 of 4: acetylglutamate kinase (EC 2.7.2.8). Genes: argB (MMSR116_26005, A0A6B9FVY8)
  N-acetyl-L-glutamate + ATP = N-acetyl-L-glutamyl 5-phosphate + ADP [RHEA:14629]
Step 3 of 4: N-acetyl-gamma-glutamyl-phosphate reductase (EC 1.2.1.38). Genes: argC (MMSR116_04425, A0A6B9FD53)
  N-acetyl-L-glutamate 5-semialdehyde + phosphate + NADP(+) = N-acetyl-L-glutamyl 5-phosphate + NADPH + H(+) [RHEA:21588]
Step 4 of 4: acetylornithine transaminase (EC 2.6.1.11). Genes: argD (MMSR116_20105, A0A6B9FSG7)
  N(2)-acetyl-L-ornithine + 2-oxoglutarate = N-acetyl-L-glutamate 5-semialdehyde + L-glutamate [RHEA:18049]

Sub-pathway: carbamoyl phosphate from bicarbonate
Step 1 of 1: carbamoyl-phosphate synthase (glutamine-hydrolyzing) (EC 6.3.5.5). Genes: carA (MMSR116_16880, A0A6B9FQR0)
  hydrogencarbonate + L-glutamine + 2 ATP + H2O = carbamoyl phosphate + L-glutamate + 2 ADP + phosphate + 2 H(+) [RHEA:18633]
  L-glutamine + H2O = L-glutamate + NH4(+) [RHEA:15889]
Step 1 of 1: carbamoyl-phosphate synthase (glutamine-hydrolyzing) (EC 6.3.5.5); carbamoyl-phosphate synthase (ammonia) (EC 6.3.4.16). Genes: carB (MMSR116_16870, A0A6B9FNR3)
  hydrogencarbonate + L-glutamine + 2 ATP + H2O = carbamoyl phosphate + L-glutamate + 2 ADP + phosphate + 2 H(+) [RHEA:18633]
  hydrogencarbonate + NH4(+) + 2 ATP = carbamoyl phosphate + 2 ADP + phosphate + 2 H(+) [RHEA:18029]

Sub-pathway: L-arginine from L-ornithine and carbamoyl phosphate
Step 2 of 3: argininosuccinate synthase (EC 6.3.4.5). Genes: argG (MMSR116_27860, A0A6B9FTV2)
  L-citrulline + L-aspartate + ATP = 2-(N(omega)-L-arginino)succinate + AMP + diphosphate + H(+) [RHEA:10932]
Step 3 of 3: argininosuccinate lyase (EC 4.3.2.1). Genes: argH (MMSR116_09545, A0A6B9FK38)
  2-(N(omega)-L-arginino)succinate = fumarate + L-arginine [RHEA:24020]
